L-tyrosine biosynthesis in Kitasatospora kifunensis

Class: Amino-acid biosynthesis. Proteins placed by automatic annotation (unreviewed entries).

Sub-pathway: (4-hydroxyphenyl)pyruvate from prephenate (NAD(+) route)
Step 1 of 1: prephenate dehydrogenase (EC 1.3.1.12). Genes: FHR34_005092 (A0A7W7VXX8)
  prephenate + NAD(+) = 3-(4-hydroxyphenyl)pyruvate + CO2 + NADH [RHEA:13869]
